Pathway: Human T-cell leukemia virus 1 infection - Ochotona curzoniae (black-lipped pika)
KEGG pathway ocz05166
Organism: Ochotona curzoniae (black-lipped pika) (Eukaryotes > Animals > Mammals > Lagomorpha)
Projected from a reference pathway through KEGG orthologs, so not all of it need apply to this organism.
Class: Human Diseases > Infectious disease: viral

Interactions and regulation (reference wiring, genes placed by orthology):
  MYC induces expression of CCND2.
  ITGAL/ITGB2/121167174 [ITGB2] binds ICAM1.
  ICAM1 activates HRAS/KRAS/NRAS.
  HRAS/KRAS/NRAS activates MAP2K1/MAP2K2.
  MAP2K1/MAP2K2 activates MAPK3/MAPK1.
  ICAM1 binds ITGAL/ITGB2/121167174 [ITGB2].
  CALR/121155320 [CALR] indirectly activates Calcium cation.
  Calcium cation activates PPP3CA group (PPP3CA, PPP3CC, PPP3CB, PPP3R2, PPP3R1).
  PPP3CA group activates NFATC1 group (NFATC1, NFATC2, NFATC3, NFATC4) by dephosphorylation.
  NFATC1 group induces expression of IL2.
  121164354 [CANX]/121166435 [CANX] indirectly activates Calcium cation.
  IL2RB/IL2RG activates JAK1/JAK3.
  JAK1/JAK3 activates 121166574 [STAT5A] group (121166574 [STAT5A], 121170049 [STAT5A], 121166571 [STAT5B], 121170330 [STAT5B]) by phosphorylation.
  121166574 [STAT5A] group induces expression of IL2.
  B2M binds 121156300 [MHC1] group (121156300 [MHC1], 121156303 [MHC1], 121156307 [MHC1], 121156312 [MHC1], 121159191 [MHC1], 121160156 [MHC1], 121160157 [MHC1], 121160160 [MHC1], 121160161 [MHC1], 121160163 [MHC1], 121160170 [MHC1], 121160171 [MHC1], 121160176 [MHC1], 121160372 [MHC1], 121161174 [MHC1], 121161175 [MHC1], 121161227 [MHC1], 121161953 [MHC1], 121166790 [MHC1], 121166792 [MHC1], 121166794 [MHC1], 121166808 [MHC1], 121166809 [MHC1], 121166811 [MHC1], 121166812 [MHC1], 121166813 [MHC1], 121166818 [MHC1], 121167053 [MHC1], 121167099 [MHC1], 121167114 [MHC1], 121167129 [MHC1], 121167142 [MHC1], 121167192 [MHC1], 121167194 [MHC1], 121167196 [MHC1], 121167198 [MHC1], 121167199 [MHC1], 121167202 [MHC1], 121167203 [MHC1], 121167337 [MHC1], 121167582 [MHC1]).
  FDPS indirectly activates HRAS/KRAS/NRAS.
  121172553 [CDKN2B] inhibits the complex of CDK4 + CCND1/CCND2/CCND3.
  The complex of CDK4 + CCND1/CCND2/CCND3 phosphorylates RB1.
  RB1 dissociates from E2F1/E2F2/E2F3.
  MAD1L1 activates the complex of BUB1B + MAD2L1 + BUB3.
  MAD2L1 inhibits CDC20.
  BUB1B inhibits JUN.
  JUN induces expression of MMP7.
  ANAPC1 group (ANAPC1, ANAPC2, CDC27, ANAPC5, CDC16, ANAPC7, CDC23, ANAPC10, ANAPC11, CDC26, ANAPC13, ANAPC15, ANAPC16) inhibits PTTG1/121146246 [PTTG] and CCNB2/121168224 [CCNB2] by ubiquitination.
  PTTG1/121146246 [PTTG] inhibits ESPL1.
  ATM/ATR activates CHEK1/CHEK2 by phosphorylation.
  CHEK1/CHEK2 activates TP53 by phosphorylation.
  TP53 induces expression of CDKN1A.
  CDKN1A inhibits the complex of CCNA2 group (CCNA2, CCNA1, CCNE2, CCNE1, 121166312 [CCNA]) + CDK2.
  The complex of CCNA2 group + CDK2 phosphorylates RB1.
  121144792 [CDKN2A] inhibits the complex of CDK4 + CCND1/CCND2/CCND3.
  TNF activates TNFRSF1A.
  TNFRSF1A indirectly activates MAP3K3.
  MAP3K3 activates the complex of IKBKB + IKBKG + CHUK by phosphorylation.
  The complex of IKBKB + IKBKG + CHUK phosphorylates NFKBIA.
  NFKBIA dissociates from NFKB1/RELA.
  NFKB1/RELA induces expression of IL2, IL2RA, IL15, IL15RA, IL6, CSF2/121167508 [CSF2], BCL2L1 and XIAP.
  IL1R1/IL1R2 indirectly activates MAP3K3.
  121148334 [TRAV] indirectly activates MAP3K3.
  PIK3R1 group (PIK3R1, PIK3R2, PIK3CD, PIK3CA, PIK3CB, 121154758 [PIK3R1_2_3]) activates Phosphatidylinositol-3,4,5-trisphosphate.
  Phosphatidylinositol-3,4,5-trisphosphate activates AKT3/AKT1/AKT2.
  AKT3/AKT1/AKT2 indirectly activates JUN and the complex of IKBKB + IKBKG + CHUK.
  DLG1 activates PTEN.
  PTEN inhibits Phosphatidylinositol-3,4,5-trisphosphate.
  MAP2K4 activates MAPK9/MAPK10/MAPK8 by phosphorylation.
  MAPK9/MAPK10/MAPK8 activates JUN by phosphorylation.
  CD3E/CD3G indirectly activates MAP3K3.
  LTBR indirectly activates MAP3K14.
  MAP3K14 activates CHUK by phosphorylation.
  CHUK activates NFKB2.
  NFKB2 induces expression of IL2, IL2RA, IL15, IL15RA, IL6, CSF2/121167508 [CSF2], BCL2L1 and XIAP.
  CD40 indirectly activates MAP3K14.
  TNFRSF13C indirectly activates MAP3K14.
  IKBKG activates CHUK.
  TGFB1 group (TGFB1, TGFB2, TGFB3, 121153777 [TGFB1]) activates TGFBR1/TGFBR2.
  TGFBR1/TGFBR2 activates SMAD2/SMAD3 by phosphorylation.
  ADCY1 group (ADCY1, ADCY2, ADCY3, ADCY4, ADCY5, ADCY6, ADCY7, ADCY8, ADCY9, 121167840 [ADCY9]) activates 3',5'-Cyclic AMP.
  3',5'-Cyclic AMP activates PRKACB/PRKACA/121169193 [PKA].
  PRKACB/PRKACA/121169193 [PKA] activates CREB1 group (CREB1, CREB3, CREB3L1, CREB3L3, CREB3L4, CREB3L2, ATF2, ATF4, CREB5, ATF6B, 121166463 [CREB3], 121168141 [ATF2]) by phosphorylation.
  CREB1 group induces expression of CCND1.
  NFYB induces expression of 121158232 [MHC2] group (121158232 [MHC2], 121158238 [MHC2], 121158239 [MHC2], 121158240 [MHC2], 121158241 [MHC2], 121158324 [MHC2], 121158325 [MHC2], 121158473 [MHC2], 121159483 [MHC2], 121159484 [MHC2], 121159485 [MHC2], 121159486 [MHC2], 121159488 [MHC2], 121159490 [MHC2], 121161967 [MHC2], 121161972 [MHC2], 121161973 [MHC2], 121161975 [MHC2], 121167171 [MHC2], 121167172 [MHC2], 121167797 [MHC2]).
  ELK4 group (ELK4, SPI1, ETS1, ETS2) induces expression of FOS, FOSL1 and EGR2.
  TCF3 induces expression of POLB, LCK, BAX and CDKN2C.

Genes:
  FDPS (121168648): farnesyl diphosphate synthase [K00787; EC 2.5.1.1, 2.5.1.10]
  PIK3CD (121161475): phosphatidylinositol 4,5-bisphosphate 3-kinase catalytic subunit delta isoform isoform X1 [K00922; EC 2.7.1.153]
  PIK3CA (121171187): phosphatidylinositol 4,5-bisphosphate 3-kinase catalytic subunit alpha isoform isoform X1 [K00922; EC 2.7.1.153]
  PIK3CB (121172364): phosphatidylinositol 4,5-bisphosphate 3-kinase catalytic subunit beta isoform [K00922; EC 2.7.1.153]
  PTEN (121153318): phosphatidylinositol-3,4,5-trisphosphate 3-phosphatase and dual-specificity protein phosphatase PTEN [K01110; EC 3.1.3.16, 3.1.3.48, 3.1.3.67]
  MMP7 (121154262): matrix metalloproteinase-7 (matrilysin, uterine) [K01397; EC 3.4.24.23]
  CDK4 (121158194): cyclin-dependent kinase 4 [K02089; EC 2.7.11.22]
  BAX (121154854): apoptosis regulator BAX [K02159]
  BUB3 (121164082): cell cycle arrest protein BUB3 [K02180]
  CDK2 (121158968): cyclin-dependent kinase 2 [K02206; EC 2.7.11.22]
  CHEK1 (121154016): serine/threonine-protein kinase CHEK1 [K02216; EC 2.7.11.1]
  POLB (121165529): DNA polymerase beta [K02330; EC 2.7.7.7, 4.2.99.-]
  ESPL1 (121162232): separase [K02365; EC 3.4.22.49]
  MAD2L1 (121147045): mitotic spindle assembly checkpoint protein MAD2 [K02537]
  NFKB1 (121146973): nuclear factor NF-kappa-B p105 subunit [K02580]
  121154758: phosphatidylinositol 3-kinase regulatory subunit gamma isoform X1 [K02649]
  PIK3R1 (121155633): phosphatidylinositol 3-kinase regulatory subunit alpha isoform X1 [K02649]
  PIK3R2 (121163290): phosphatidylinositol 3-kinase regulatory subunit beta [K02649]
  ETS1 (121164543): C-ets-1 [K02678]
  HRAS (121150013): GTPase HRas isoform X1 [K02833]
  TBPL1 (121146223): transcription initiation factor TFIID TATA-box-binding protein [K03120]
  TBP (121146294): transcription initiation factor TFIID TATA-box-binding protein [K03120]
  TBPL2 (121149071): transcription initiation factor TFIID TATA-box-binding protein [K03120]
  TNF (121161949): tumor necrosis factor superfamily, member 2 [K03156]
  TNFRSF1A (121155443): (RefSeq) tumor necrosis factor receptor superfamily member 1A [K03158]
  LTBR (121155445): lymphotoxin beta receptor TNFR superfamily member 3 [K03159]
  CD40 (121157288): (RefSeq) tumor necrosis factor receptor superfamily member 5 isoform X1 [K03160]
  ANAPC1 (121165070): anaphase-promoting complex subunit 1 [K03348]
  ANAPC2 (121172532): anaphase-promoting complex subunit 2 [K03349]
  CDC27 (121160771): anaphase-promoting complex subunit 3 [K03350]
  ANAPC5 (121160891): anaphase-promoting complex subunit 5 [K03352]
  CDC16 (121163558): anaphase-promoting complex subunit 6 [K03353]
  ANAPC7 (121160882): anaphase-promoting complex subunit 7 [K03354]
  CDC23 (121156150): anaphase-promoting complex subunit 8 [K03355]
  ANAPC10 (121147273): anaphase-promoting complex subunit 10 [K03357]
  ANAPC11 (121162614): anaphase-promoting complex subunit 11 [K03358]
  CDC26 (121144909): anaphase-promoting complex subunit 12 [K03359]
  CDC20 (121152417): cell division cycle 20, cofactor of APC complex [K03363]
  PRKACB (121161067): (RefSeq) cAMP-dependent protein kinase catalytic subunit beta isoform X1 [K04345; EC 2.7.11.11]
  PRKACA (121163359): (RefSeq) cAMP-dependent protein kinase catalytic subunit alpha isoform X1 [K04345; EC 2.7.11.11]
  121169193: cAMP-dependent protein kinase catalytic subunit alpha-like [K04345; EC 2.7.11.11]
  PPP3CA (121147031): serine/threonine-protein phosphatase 2B catalytic subunit [K04348; EC 3.1.3.16]
  PPP3CC (121150397): serine/threonine-protein phosphatase 2B catalytic subunit [K04348; EC 3.1.3.16]
  PPP3CB (121153410): serine/threonine-protein phosphatase 2B catalytic subunit [K04348; EC 3.1.3.16]
  MAP2K1 (121149359): mitogen-activated protein kinase kinase 1 [K04368; EC 2.7.12.2]
  MAP2K2 (121163235): mitogen-activated protein kinase kinase 2 [K04369; EC 2.7.12.2]
  MAPK3 (121151568): (RefSeq) mitogen-activated protein kinase 3 [K04371; EC 2.7.11.24]
  MAPK1 (121171962): (RefSeq) mitogen-activated protein kinase 1 isoform X1 [K04371; EC 2.7.11.24]
  ATF4 (121160460): cyclic AMP-dependent transcription factor ATF-4 [K04374]
  ELK4 (121159980): ETS domain-containing protein Elk-4 [K04376]
  MYC (121155864): myc proto-oncogene protein isoform X1 [K04377]
  FOS (121152957): (RefSeq) proto-oncogene c-Fos isoform X1 [K04379]
  IL1R1 (121165419): (RefSeq) interleukin-1 receptor type 1 [K04386]
  IL1R2 (121165227): (RefSeq) interleukin-1 receptor type 2 isoform X1 [K04387]
  TGFBR2 (121145181): TGF-beta receptor type-2 [K04388; EC 2.7.11.30]
  MAP3K3 (121162471): mitogen-activated protein kinase kinase kinase 3 [K04421; EC 2.7.11.25]
  MAP2K4 (121170465): mitogen-activated protein kinase kinase 4 [K04430; EC 2.7.12.2]
  MAPK9 (121145550): mitogen-activated protein kinase 8/9/10 (c-Jun N-terminal kinase) [K04440; EC 2.7.11.24]
  MAPK10 (121147366): mitogen-activated protein kinase 8/9/10 (c-Jun N-terminal kinase) [K04440; EC 2.7.11.24]
  MAPK8 (121149874): mitogen-activated protein kinase 8/9/10 (c-Jun N-terminal kinase) [K04440; EC 2.7.11.24]
  NFATC1 (121159741): nuclear factor of activated T-cells, cytoplasmic 1 [K04446]
  JUN (121155248): transcription factor AP-1 [K04448]
  ATF2 (121150679): cyclic AMP-dependent transcription factor ATF-2 [K04450]
  121168141: cyclic AMP-dependent transcription factor ATF-2 [K04450]
  TP53 (121169772): tumor protein p53 [K04451]
  AKT3 (121148020): RAC-gamma serine/threonine-protein kinase [K04456; EC 2.7.11.1]
  AKT1 (121152823): RAC-alpha serine/threonine-protein kinase isoform X1 [K04456; EC 2.7.11.1]
  AKT2 (121153647): RAC-beta serine/threonine-protein kinase isoform X1 [K04456; EC 2.7.11.1]
  MAP3K14 (121162345): mitogen-activated protein kinase kinase kinase 14 [K04466; EC 2.7.11.25]
  CHUK (121164243): inhibitor of nuclear factor kappa-B kinase subunit alpha [K04467; EC 2.7.11.10]
  NFKB2 (121164203): nuclear factor of kappa light polypeptide gene enhancer in B-cells 2 [K04469]
  CREBBP (121151715): E1A/CREB-binding protein [K04498; EC 2.3.1.48]
  EP300 (121160642): histone acetyltransferase p300 isoform X1 [K04498; EC 2.3.1.48]
  121167857: E1A/CREB-binding protein [K04498; EC 2.3.1.48]
  SMAD2 (121159669): mothers against decapentaplegic homolog 2 [K04500]
  SMAD4 (121159683): mothers against decapentaplegic homolog 4 [K04501]
  FOSL1 (121150266): fos-like antigen 1 [K04502]
  CCND1 (121150074): G1/S-specific cyclin-D1 isoform X1 [K04503]
  BCL2L1 (121157425): bcl-2-like protein 1 [K04570]
  TGFBR1 (121144899): TGF-beta receptor type-1 [K04674; EC 2.7.11.30]
  121172553: cyclin-dependent kinase inhibitor 2B [K04685]
  XIAP (121169425): E3 ubiquitin-protein ligase XIAP [K04725; EC 2.3.2.27]
  ATM (121154090): serine-protein kinase ATM [K04728; EC 2.7.11.1]
  NFKBIA (121148989): (RefSeq) NF-kappa-B inhibitor alpha [K04734]
  RELA (121150118): transcription factor p65 [K04735]
  IL2RA (121148172): interleukin-2 receptor subunit alpha isoform X1 [K05068]
  IL2RB (121160059): interleukin-2 receptor subunit beta isoform X1 [K05069]
  IL2RG (121169857): cytokine receptor common subunit gamma isoform X1 [K05070]
  IL15RA (121148207): interleukin-15 receptor subunit alpha [K05074]
  TNFRSF13C (121160809): (RefSeq) tumor necrosis factor receptor superfamily member 13C [K05151]
  IL6 (121145860): interleukin-6 [K05405]
  CSF2 (121153744): granulocyte-macrophage colony-stimulating factor [K05427]
  121167508: granulocyte-macrophage colony-stimulating factor-like [K05427]
  IL2 (121147279): interleukin-2 [K05429]
  IL15 (121147290): interleukin-15 [K05433]
  ITGAL (121151539): (RefSeq) integrin alpha-L isoform X1 [K05718]
  TSPO2 (121158554): translocator protein [K05770]
  TSPO (121161001): translocator protein [K05770]
  LCK (121152199): lymphocyte cell-specific protein tyrosine kinase [K05856; EC 2.7.10.2]
  VDAC1 (121150668): voltage-dependent anion channel protein 1 [K05862]
  SLC25A4 (121146363): solute carrier family 25 (mitochondrial adenine nucleotide translocator), member 4/5/6/31 [K05863]
  SLC25A31 (121147204): solute carrier family 25 (mitochondrial adenine nucleotide translocator), member 4/5/6/31 [K05863]
  121148060: solute carrier family 25 (mitochondrial adenine nucleotide translocator), member 4/5/6/31 [K05863]
  SLC25A5 (121169257): solute carrier family 25 (mitochondrial adenine nucleotide translocator), member 4/5/6/31 [K05863]
  CREB1 (121159431): cyclic AMP-responsive element-binding protein 1 [K05870]
  KAT2B (121144892): histone acetyltransferase [K06062; EC 2.3.1.48]
  121166568: histone acetyltransferase [K06062; EC 2.3.1.48]
  KAT2A (121170197): histone acetyltransferase [K06062; EC 2.3.1.48]
  PPP3R2 (121144908): serine/threonine-protein phosphatase 2B regulatory subunit [K06268]
  PPP3R1 (121164911): serine/threonine-protein phosphatase 2B regulatory subunit [K06268]
  TLN1 (121144607): (RefSeq) talin-1 [K06271]
  TLN2 (121148554): (RefSeq) talin-2 [K06271]
  CD3E (121154152): (RefSeq) T-cell surface glycoprotein CD3 epsilon chain isoform X1 [K06451]
  CD3G (121154154): (RefSeq) T-cell surface glycoprotein CD3 gamma chain isoform X1 [K06452]
  CD4 (121155459): (RefSeq) T-cell surface glycoprotein CD4 [K06454]
  ITGB2 (121160714): (RefSeq) integrin beta-2 [K06464]
  121167174: integrin beta-2-like [K06464]
  ICAM1 (121160459): (RefSeq) intercellular adhesion molecule 1 isoform X1 [K06490]
  RB1 (121163698): retinoblastoma-associated protein [K06618]
  E2F3 (121147827): transcription factor E2F3 [K06620]
  121144792: cyclin-dependent kinase inhibitor 2A [K06621]
  CDKN2C (121155289): cyclin-dependent kinase inhibitor 2C [K06622]
  CDKN1A (121158527): cyclin-dependent kinase inhibitor 1 [K06625]
  CCNE2 (121151291): G1/S-specific cyclin-E1 [K06626]
  CCNE1 (121153749): G1/S-specific cyclin-E1 [K06626]
  CCNA2 (121147051): cyclin-A [K06627]
  CCNA1 (121163535): cyclin-A [K06627]
  121166312: cyclin-A [K06627]
  121146246: securin [K06635]
  PTTG1 (121160045): securin [K06635]
  BUB1B (121149077): mitotic checkpoint serine/threonine-protein kinase BUB1 beta [K06637; EC 2.7.11.1]
  ATR (121152617): serine/threonine-protein kinase ATR [K06640; EC 2.7.11.1]
  CHEK2 (121172046): serine/threonine-protein kinase CHEK2 [K06641; EC 2.7.11.1]
  MAD1L1 (121162813): mitotic spindle assembly checkpoint protein MAD1 [K06679]
  NRP1 (121164459): (RefSeq) neuropilin-1 isoform X1 [K06724]
  121167488: neuropilin-1 isoform X1 [K06724]
  121156300: HLA class I histocompatibility antigen, alpha chain G-like [K06751]
  121156303: HLA class I histocompatibility antigen, alpha chain G-like [K06751]
  121156307: class I histocompatibility antigen, Gogo-B*0102 alpha chain-like isoform X1 [K06751]
  121156312: HLA class I histocompatibility antigen, alpha chain G-like [K06751]
  121159191: HLA class I histocompatibility antigen, B alpha chain-like [K06751]
  121160156: patr class I histocompatibility antigen, B-2 alpha chain-like [K06751]
  121160157: patr class I histocompatibility antigen, B-2 alpha chain-like [K06751]
  121160160: RLA class I histocompatibility antigen, alpha chain 11/11-like isoform X1 [K06751]
  121160161: patr class I histocompatibility antigen, B-2 alpha chain-like isoform X1 [K06751]
  121160163: H-2 class I histocompatibility antigen, Q9 alpha chain-like [K06751]
  121160170: class I histocompatibility antigen, Gogo-C*0203 alpha chain-like [K06751]
  121160171: HLA class I histocompatibility antigen, alpha chain G-like isoform X1 [K06751]
  121160176: HLA class I histocompatibility antigen, alpha chain G-like [K06751]
  121160372: H-2 class I histocompatibility antigen, Q10 alpha chain-like isoform X1 [K06751]
  121161174: patr class I histocompatibility antigen, A-2 alpha chain-like [K06751]
  121161175: HLA class I histocompatibility antigen, A alpha chain-like [K06751]
  121161227: patr class I histocompatibility antigen, A-2 alpha chain-like [K06751]
  121161953: H-2 class I histocompatibility antigen, Q10 alpha chain-like isoform X1 [K06751]
  121166790: HLA class I histocompatibility antigen, A alpha chain-like [K06751]
  121166792: HLA class I histocompatibility antigen, A alpha chain-like [K06751]
  121166794: patr class I histocompatibility antigen, alpha chain E-like [K06751]
  121166808: patr class I histocompatibility antigen, B-2 alpha chain-like isoform X1 [K06751]
  121166809: patr class I histocompatibility antigen, B-2 alpha chain-like isoform X1 [K06751]
  121166811: patr class I histocompatibility antigen, B-2 alpha chain-like [K06751]
  121166812: patr class I histocompatibility antigen, A-108 alpha chain-like [K06751]
  121166813: class I histocompatibility antigen, Gogo-B*0101 alpha chain-like isoform X1 [K06751]
  121166818: class I histocompatibility antigen, Gogo-C*0203 alpha chain-like [K06751]
  121167053: HLA class I histocompatibility antigen, B alpha chain-like [K06751]
  121167099: HLA class I histocompatibility antigen, B alpha chain-like isoform X1 [K06751]
  121167114: HLA class I histocompatibility antigen, alpha chain G-like isoform X1 [K06751]
  121167129: patr class I histocompatibility antigen, B-2 alpha chain-like [K06751]
  121167142: patr class I histocompatibility antigen, B-2 alpha chain-like [K06751]
  121167192: patr class I histocompatibility antigen, A-2 alpha chain-like isoform X1 [K06751]
  121167194: patr class I histocompatibility antigen, A-2 alpha chain-like isoform X1 [K06751]
  121167196: patr class I histocompatibility antigen, B-2 alpha chain-like isoform X1 [K06751]
  121167198: patr class I histocompatibility antigen, A-2 alpha chain-like [K06751]
  121167199: patr class I histocompatibility antigen, A-2 alpha chain-like isoform X1 [K06751]
  121167202: HLA class I histocompatibility antigen, A alpha chain-like [K06751]
  121167203: class I histocompatibility antigen, Gogo-C*0203 alpha chain-like isoform X1 [K06751]
  121167337: class I histocompatibility antigen, Gogo-B*0101 alpha chain-like [K06751]
  121167582: patr class I histocompatibility antigen, B-2 alpha chain-like isoform X1 [K06751]
  121158232: HLA class II histocompatibility antigen, DR beta 3 chain-like [K06752]
  121158238: H-2 class II histocompatibility antigen, E-S beta chain-like isoform X1 [K06752]
  121158239: HLA class II histocompatibility antigen, DRB1 beta chain-like [K06752]
  121158240: HLA class II histocompatibility antigen, DRB1 beta chain-like [K06752]
  121158241: mamu class II histocompatibility antigen, DR alpha chain [K06752]
  121158324: HLA class II histocompatibility antigen, DP beta 1 chain-like [K06752]
  121158325: HLA class II histocompatibility antigen, DP alpha 1 chain [K06752]
  121158473: HLA class II histocompatibility antigen, DP beta 1 chain-like [K06752]
  121159483: RLA class II histocompatibility antigen, DP alpha-1 chain-like [K06752]
  121159484: RLA class II histocompatibility antigen, DP alpha-1 chain-like [K06752]
  121159485: HLA class II histocompatibility antigen, DQ beta 1 chain-like [K06752]
  121159486: SLA class II histocompatibility antigen, DQ haplotype D alpha chain-like [K06752]
  121159488: HLA class II histocompatibility antigen, DQ beta 2 chain-like [K06752]
  121159490: SLA class II histocompatibility antigen, DQ haplotype D alpha chain-like [K06752]
  121161967: HLA class II histocompatibility antigen, DO beta chain isoform X1 [K06752]
  121161972: HLA class II histocompatibility antigen, DM beta chain [K06752]
  121161973: HLA class II histocompatibility antigen, DM alpha chain [K06752]
  121161975: HLA class II histocompatibility antigen, DO alpha chain isoform X1 [K06752]
  121167171: HLA class II histocompatibility antigen, DP beta 1 chain-like [K06752]
  121167172: HLA class II histocompatibility antigen, DP alpha 1 chain-like [K06752]
  121167797: RLA class II histocompatibility antigen, DP beta chain-like [K06752]
  IKBKB (121165528): inhibitor of nuclear factor kappa-B kinase subunit beta [K07209; EC 2.7.11.10]
  IKBKG (121152523): inhibitor of nuclear factor kappa-B kinase subunit gamma [K07210]
  SLC2A1 (121152306): MFS transporter, SP family, solute carrier family 2 (facilitated glucose transporter), member 1 [K07299]
  KRAS (121161136): (RefSeq) GTPase KRas isoform X1 [K07827]
  NRAS (121168598): (RefSeq) GTPase NRas [K07828]
  RAN (121160828): GTP-binding nuclear protein Ran isoform X1 [K07936]
  ADCY1 (121145781): adenylate cyclase 1 [K08041; EC 4.6.1.1]
  ADCY2 (121154425): adenylate cyclase 2 [K08042; EC 4.6.1.1]
  ADCY3 (121164722): adenylate cyclase 3 [K08043; EC 4.6.1.1]
  ADCY4 (121148746): adenylate cyclase 4 [K08044; EC 4.6.1.1]
  ADCY5 (121171163): adenylate cyclase 5 [K08045; EC 4.6.1.1]
  ADCY6 (121155232): adenylate cyclase 6 [K08046; EC 4.6.1.1]
  ADCY7 (121158099): adenylate cyclase 7 [K08047; EC 4.6.1.1]
  ADCY8 (121155949): adenylate cyclase 8 [K08048; EC 4.6.1.1]
  ADCY9 (121151714): adenylate cyclase 9 [K08049; EC 4.6.1.1]
  121167840: adenylate cyclase 9 [K08049; EC 4.6.1.1]
  121164354: calnexin isoform X1 [K08054]
  121166435: calnexin isoform X1 [K08054]
  B2M (121149393): (RefSeq) beta-2-microglobulin [K08055]
  121155320: calreticulin-like [K08057]
  CALR (121163334): (RefSeq) calreticulin isoform X1 [K08057]
  NFYB (121159517): nuclear transcription Y subunit beta [K08065]
  TRRAP (121156596): transformation/transcription domain-associated protein [K08874]
  CREB5 (121145888): cyclic AMP-responsive element-binding protein 5 [K09047]
  CREB3 (121144611): cyclic AMP-responsive element-binding protein 3 [K09048]
  CREB3L1 (121156555): cyclic AMP-responsive element-binding protein 3 [K09048]
  CREB3L3 (121163237): cyclic AMP-responsive element-binding protein 3 [K09048]
  121166463: cyclic AMP-responsive element-binding protein 3 [K09048]
  CREB3L4 (121168640): cyclic AMP-responsive element-binding protein 3 [K09048]
  CREB3L2 (121171000): cyclic AMP-responsive element-binding protein 3 [K09048]
  ATF6B (121161791): cyclic AMP-dependent transcription factor ATF-6 beta [K09049]
  TCF3 (121163208): transcription factor E2-alpha [K09063]
  MSX1 (121146629): homeobox protein MSX [K09341]
  MSX2 (121154068): homeobox protein MSX [K09341]
  E2F2 (121156023): transcription factor E2F2 [K09389]
  SPI1 (121156464): transcription factor PU.1 [K09438]
  CCND2 (121155435): G1/S-specific cyclin-D2 [K10151]
  CCND3 (121158572): G1/S-specific cyclin-D3 isoform X1 [K10152]
  121148334: T cell receptor alpha chain V region [K10784]
  JAK1 (121155224): tyrosine-protein kinase JAK1 [K11217; EC 2.7.10.2]
  JAK3 (121163267): tyrosine-protein kinase JAK3 [K11218; EC 2.7.10.2]
  121166574: signal transducer and activator of transcription 5A [K11223]
  121170049: signal transducer and activator of transcription 5A [K11223]
  121166571: signal transducer and activator of transcription 5B [K11224]
  121170330: signal transducer and activator of transcription 5B [K11224]
  KAT5 (121150035): histone acetyltransferase HTATIP [K11304; EC 2.3.1.48]
  DLG1 (121171169): disks large protein 1 [K12076]
  ANAPC13 (121172593): anaphase-promoting complex subunit 13 [K12456]
  EGR2 (121153485): early growth response protein 2 [K12496]
  TGFB1 (121153624): transforming growth factor beta-1 [K13375]
  121153777: transforming growth factor beta-1 [K13375]
  TGFB2 (121159879): transforming growth factor beta-2 [K13376]
  TGFB3 (121153129): transforming growth factor beta-3 [K13377]
  XPO1 (121165012): exportin-1 isoform X1 [K14290]
  VDAC2 (121153428): voltage-dependent anion channel protein 2 [K15040]
  VDAC3 (121165530): voltage-dependent anion channel protein 3 [K15041]
  VAC14 (121157933): vacuole morphology and inheritance protein 14 [K15305]
  ZFP36 (121153656): (RefSeq) mRNA decay activator protein ZFP36 [K15308]
  CRTC1 (121163301): CREB-regulated transcription coactivator 1 [K15309]
  121166466: CREB-regulated transcription coactivator 2 [K16333]
  CRTC2 (121168409): CREB-regulated transcription coactivator 2 [K16333]
  CRTC3 (121149321): CREB-regulated transcription coactivator 3 [K16334]
  NFATC2 (121157257): nuclear factor of activated T-cells, cytoplasmic 2 [K17332]
  NFATC3 (121157977): nuclear factor of activated T-cells, cytoplasmic 3 [K17333]
  NFATC4 (121148613): nuclear factor of activated T-cells, cytoplasmic 4 [K17334]
  E2F1 (121157404): transcription factor E2F1 [K17454]
  CCNB2 (121149114): G2/mitotic-specific cyclin-B2 [K21770]
  121168224: G2/mitotic-specific cyclin-B2 [K21770]
  ETS2 (121160654): C-ets-2 [K21932]
  SMAD3 (121148733): mothers against decapentaplegic homolog 3 [K23605]
  ANAPC15 (121145243): anaphase-promoting complex subunit 15 [K25228]
  ANAPC16 (121153395): anaphase-promoting complex subunit 16 [K25229]
